One subsystem of Minicystis-rosea (paromita98/RECONSTRUCTION-OF-GENOME-SCALE-METABOLIC-MODEL), a genome-scale metabolic model of Minicystis rosea: 5 reactions and 6 genes.

1. L-Glutamine amidohydrolase, EC 3.5.1.38, 3.5.1.2
   H2O + L-Glutamine -> NH3 + L-Glutamate  (cytosol)
   Genes: NZ_CP016211_1_9526792_9526124

2. D-Glutamine amidohydrolase, EC 3.5.1.38, 3.5.1.2
   H2O + D-Glutamine -> NH3 + D-Glutamate  (cytosol)
   Genes: NZ_CP016211_1_9526792_9526124

3. L-Aspartate:tRNA(Asp) ligase (AMP-forming), EC 6.1.1.23, 6.1.1.12
   ATP + L-Aspartate + tRNA(Asp) <-> H+ + AMP + PPi + L-Aspartyl-tRNA(Asp)  (cytosol)
   Genes: NZ_CP016211_1_11203877_11201994

4. L-Aspartate:tRNAAsn ligase (AMP-forming), EC 6.1.1.23
   ATP + L-Aspartate + tRNA(Asn) -> H+ + AMP + PPi + Asp-tRNA(Asn)  (cytosol)
   Genes: NZ_CP016211_1_11203877_11201994

5. asparaginyl-tRNA synthase (glutamine-hydrolysing), EC 6.3.5.6
   2 H2O + ATP + L-Glutamine + Asp-tRNA(Asn) -> 2 H+ + ADP + Phosphate + L-Glutamate + L-Asparagine + tRNA(Asn)  (cytosol)
   Genes: NZ_CP016211_1_11821205_11819793 and (NZ_CP016211_1_13134199_13132874 or NZ_CP016211_1_14697271_14695808 or NZ_CP016211_1_5748184_5749650)

Subsystem: L-asparagine biosynthesis III (tRNA-dependent)